Organism: Leptospira congkakensis. Proteins placed by automatic annotation (unreviewed entries).

Sub-pathway: glutathione from L-cysteine and L-glutamate
Step 1 of 2: glutamate--cysteine ligase (EC 6.3.2.2). Genes: gshA (EHQ69_10295, A0A4Z1AKP7)
  L-cysteine + L-glutamate + ATP = gamma-L-glutamyl-L-cysteine + ADP + phosphate + H(+) [RHEA:13285]

Pathway: glutathione biosynthesis (sulfur metabolism) in Leptospira congkakensis.
